Organism: Rattus norvegicus (translated from human by orthology)

Regulation collected from pathway and interaction resources:
- Nf2 inhibits [this gene product] [HINT, HuRI, IntAct, KEGG, Lit-BM-17; PMID 19615732, 21481793, 24366813, 26045165, 33961781, 23414517, 26549023]
- Lats2 activates [this gene product] [HINT, PhosphoSite, SIGNOR, iPTMnet; PMID 24101513, 24106267, 24225952]
- Lats1 activates [this gene product] [HINT, PhosphoSite, SIGNOR; PMID 24101513, 24366813]
- A6J4J4 acts on [this gene product] [SPIKE; PMID 17525332]
- Prkci (Protein kinase C iota type) acts on [this gene product] [KEGG, PhosphoSite, Sparser; PMID 27321186]
- Wwp1 activates [this gene product] [SIGNOR; PMID 24101513]
- Signalling regulators without a cited paper, each acts on [this gene product]: Cdk2 [PhosphoSite, iPTMnet]
- Binding partners, no direction known: A0A8I5ZJI4 [HINT, HuRI, IntAct; PMID 33961781, 31515488]; A0A8I5ZXB3 [HINT, HuRI, IntAct; PMID 33961781, 31515488]; A0A8I6A8L2 [HINT, HuRI, IntAct; PMID 33961781, 31515488]; A0A8I6GK28 [HINT, HuRI, IntAct; PMID 33961781, 31515488]; [this gene product] [HINT, HuRI; PMID 19615732, 34284061]; D3ZS82 [HINT, HuRI, IntAct; PMID 33961781, 31515488]; Magea10-ps5 [HINT, HuRI, IntAct; PMID 33961781, 31515488]; Magea4 [HINT, HuRI, IntAct; PMID 33961781, 31515488]; Med4 [HINT, HuRI; PMID 25281560, 33961781]; Mpdz [HINT, KEGG; PMID 19615732, 24255178, 33961781]; Pals1 [HINT, KEGG; PMID 19615732, 21481793, 24255178, 24366813, 33961781]; Plg [HPRD, Lit-BM-17; PMID 11257124]; Prkaa2 [HINT, HuRI; PMID 20562859]

Target: Amot
Identifier: A0A0G2JX94